Thhalv10013267m.g targets
Eutrema salsugineum, PlantRegMap

Method: promoter scan with the factor's binding motif, no further support

Genes with the motif in their promoter (1345):
Thhalv10000004m.g, Thhalv10000005m.g, Thhalv10000029m.g, Thhalv10000040m.g, Thhalv10000058m.g, Thhalv10000079m.g, Thhalv10000098m.g, Thhalv10000128m.g, Thhalv10000143m.g, Thhalv10000167m.g, Thhalv10000245m.g, Thhalv10000249m.g, Thhalv10000279m.g, Thhalv10000322m.g, Thhalv10000330m.g, Thhalv10000358m.g, Thhalv10000432m.g, Thhalv10000486m.g, Thhalv10000543m.g, Thhalv10000567m.g, Thhalv10000596m.g, Thhalv10000699m.g, Thhalv10000769m.g, Thhalv10000783m.g, Thhalv10000788m.g,
Thhalv10000857m.g, Thhalv10000883m.g, Thhalv10000897m.g, Thhalv10000912m.g, Thhalv10000960m.g, Thhalv10000974m.g, Thhalv10000985m.g, Thhalv10000989m.g, Thhalv10001000m.g, Thhalv10001019m.g, Thhalv10001033m.g, Thhalv10001039m.g, Thhalv10001053m.g, Thhalv10001062m.g, Thhalv10001126m.g, Thhalv10001128m.g, Thhalv10001154m.g, Thhalv10001175m.g, Thhalv10001183m.g, Thhalv10001204m.g, Thhalv10001220m.g, Thhalv10001299m.g, Thhalv10001310m.g, Thhalv10001340m.g, Thhalv10001359m.g,
Thhalv10001365m.g, Thhalv10001408m.g, Thhalv10001416m.g, Thhalv10001419m.g, Thhalv10001421m.g, Thhalv10001422m.g, Thhalv10001451m.g, Thhalv10001481m.g, Thhalv10001489m.g, Thhalv10001494m.g, Thhalv10001516m.g, Thhalv10001520m.g, Thhalv10001538m.g, Thhalv10001574m.g, Thhalv10001598m.g, Thhalv10001625m.g, Thhalv10001709m.g, Thhalv10001734m.g, Thhalv10001776m.g, Thhalv10001797m.g, Thhalv10001803m.g, Thhalv10001813m.g, Thhalv10001869m.g, Thhalv10001870m.g, Thhalv10001900m.g,
Thhalv10001929m.g, Thhalv10001939m.g, Thhalv10001944m.g, Thhalv10001988m.g, Thhalv10001995m.g, Thhalv10002004m.g, Thhalv10002040m.g, Thhalv10002041m.g, Thhalv10002051m.g, Thhalv10002071m.g, Thhalv10002076m.g, Thhalv10002082m.g, Thhalv10002151m.g, Thhalv10002154m.g, Thhalv10002156m.g, Thhalv10002228m.g, Thhalv10002258m.g, Thhalv10002272m.g, Thhalv10002301m.g, Thhalv10002320m.g, Thhalv10002360m.g, Thhalv10002377m.g, Thhalv10002385m.g, Thhalv10002411m.g, Thhalv10002424m.g,
Thhalv10002430m.g, Thhalv10002439m.g, Thhalv10002461m.g, Thhalv10002463m.g, Thhalv10002503m.g, Thhalv10002526m.g, Thhalv10002586m.g, Thhalv10002622m.g, Thhalv10002634m.g, Thhalv10002673m.g, Thhalv10002713m.g, Thhalv10002714m.g, Thhalv10002741m.g, Thhalv10002746m.g, Thhalv10002761m.g, Thhalv10002769m.g, Thhalv10002775m.g, Thhalv10002789m.g, Thhalv10002837m.g, Thhalv10002841m.g, Thhalv10002888m.g, Thhalv10002896m.g, Thhalv10002902m.g, Thhalv10002909m.g, Thhalv10002914m.g,
Thhalv10002947m.g, Thhalv10002956m.g, Thhalv10002964m.g, Thhalv10002996m.g, Thhalv10003003m.g, Thhalv10003007m.g, Thhalv10003027m.g, Thhalv10003036m.g, Thhalv10003043m.g, Thhalv10003065m.g, Thhalv10003108m.g, Thhalv10003112m.g, Thhalv10003120m.g, Thhalv10003123m.g, Thhalv10003170m.g, Thhalv10003175m.g, Thhalv10003189m.g, Thhalv10003210m.g, Thhalv10003213m.g, Thhalv10003237m.g, Thhalv10003268m.g, Thhalv10003290m.g, Thhalv10003325m.g, Thhalv10003371m.g, Thhalv10003395m.g,
Thhalv10003398m.g, Thhalv10003402m.g, Thhalv10003410m.g, Thhalv10003418m.g, Thhalv10003420m.g, Thhalv10003517m.g, Thhalv10003540m.g, Thhalv10003544m.g, Thhalv10003560m.g, Thhalv10003587m.g, Thhalv10003619m.g, Thhalv10003622m.g, Thhalv10003639m.g, Thhalv10003645m.g, Thhalv10003653m.g, Thhalv10003666m.g, Thhalv10003670m.g, Thhalv10003673m.g, Thhalv10003718m.g, Thhalv10003728m.g, Thhalv10003732m.g, Thhalv10003734m.g, Thhalv10003752m.g, Thhalv10003764m.g, Thhalv10003767m.g,
Thhalv10003799m.g, Thhalv10003819m.g, Thhalv10003823m.g, Thhalv10003831m.g, Thhalv10003877m.g, Thhalv10003882m.g, Thhalv10003902m.g, Thhalv10003926m.g, Thhalv10003936m.g, Thhalv10003947m.g, Thhalv10003954m.g, Thhalv10003968m.g, Thhalv10003989m.g, Thhalv10003991m.g, Thhalv10004041m.g, Thhalv10004060m.g, Thhalv10004066m.g, Thhalv10004076m.g, Thhalv10004115m.g, Thhalv10004162m.g, Thhalv10004220m.g, Thhalv10004249m.g, Thhalv10004262m.g, Thhalv10004305m.g, Thhalv10004409m.g,
Thhalv10004421m.g, Thhalv10004452m.g, Thhalv10004472m.g, Thhalv10004489m.g, Thhalv10004501m.g, Thhalv10004509m.g, Thhalv10004511m.g, Thhalv10004547m.g, Thhalv10004554m.g, Thhalv10004563m.g, Thhalv10004570m.g, Thhalv10004602m.g, Thhalv10004606m.g, Thhalv10004607m.g, Thhalv10004616m.g, Thhalv10004660m.g, Thhalv10004661m.g, Thhalv10004730m.g, Thhalv10004737m.g, Thhalv10004744m.g, Thhalv10004779m.g, Thhalv10004786m.g, Thhalv10004791m.g, Thhalv10004868m.g, Thhalv10004874m.g,
Thhalv10004916m.g, Thhalv10004922m.g, Thhalv10004970m.g, Thhalv10004971m.g, Thhalv10004972m.g, Thhalv10005008m.g, Thhalv10005029m.g, Thhalv10005060m.g, Thhalv10005061m.g, Thhalv10005101m.g, Thhalv10005109m.g, Thhalv10005118m.g, Thhalv10005129m.g, Thhalv10005136m.g, Thhalv10005164m.g, Thhalv10005183m.g, Thhalv10005190m.g, Thhalv10005225m.g, Thhalv10005228m.g, Thhalv10005241m.g, Thhalv10005266m.g, Thhalv10005277m.g, Thhalv10005287m.g, Thhalv10005297m.g, Thhalv10005333m.g,
Thhalv10005353m.g, Thhalv10005363m.g, Thhalv10005367m.g, Thhalv10005415m.g, Thhalv10005426m.g, Thhalv10005498m.g, Thhalv10005504m.g, Thhalv10005509m.g, Thhalv10005531m.g, Thhalv10005550m.g, Thhalv10005565m.g, Thhalv10005597m.g, Thhalv10005667m.g, Thhalv10005675m.g, Thhalv10005677m.g, Thhalv10005717m.g, Thhalv10005763m.g, Thhalv10005778m.g, Thhalv10005795m.g, Thhalv10005798m.g, Thhalv10005806m.g, Thhalv10005816m.g, Thhalv10005846m.g, Thhalv10005888m.g, Thhalv10005895m.g,
Thhalv10005910m.g, Thhalv10005950m.g, Thhalv10005957m.g, Thhalv10005997m.g, Thhalv10006014m.g, Thhalv10006019m.g, Thhalv10006070m.g, Thhalv10006101m.g, Thhalv10006118m.g, Thhalv10006140m.g, Thhalv10006192m.g, Thhalv10006200m.g, Thhalv10006210m.g, Thhalv10006214m.g, Thhalv10006245m.g, Thhalv10006246m.g, Thhalv10006310m.g, Thhalv10006328m.g, Thhalv10006347m.g, Thhalv10006395m.g, Thhalv10006399m.g, Thhalv10006416m.g, Thhalv10006422m.g, Thhalv10006431m.g, Thhalv10006461m.g,
Thhalv10006470m.g, Thhalv10006481m.g, Thhalv10006497m.g, Thhalv10006503m.g, Thhalv10006565m.g, Thhalv10006572m.g, Thhalv10006579m.g, Thhalv10006635m.g, Thhalv10006647m.g, Thhalv10006689m.g, Thhalv10006709m.g, Thhalv10006714m.g, Thhalv10006733m.g, Thhalv10006755m.g, Thhalv10006758m.g, Thhalv10006761m.g, Thhalv10006765m.g, Thhalv10006766m.g, Thhalv10006774m.g, Thhalv10006810m.g, Thhalv10006827m.g, Thhalv10006850m.g, Thhalv10006862m.g, Thhalv10006906m.g, Thhalv10006911m.g,
Thhalv10006945m.g, Thhalv10006963m.g, Thhalv10006966m.g, Thhalv10006989m.g, Thhalv10007014m.g, Thhalv10007021m.g, Thhalv10007069m.g, Thhalv10007104m.g, Thhalv10007124m.g, Thhalv10007147m.g, Thhalv10007148m.g, Thhalv10007169m.g, Thhalv10007179m.g, Thhalv10007191m.g, Thhalv10007198m.g, Thhalv10007230m.g, Thhalv10007248m.g, Thhalv10007257m.g, Thhalv10007271m.g, Thhalv10007276m.g, Thhalv10007281m.g, Thhalv10007339m.g, Thhalv10007379m.g, Thhalv10007404m.g, Thhalv10007451m.g,
Thhalv10007486m.g, Thhalv10007517m.g, Thhalv10007525m.g, Thhalv10007558m.g, Thhalv10007578m.g, Thhalv10007597m.g, Thhalv10007613m.g, Thhalv10007631m.g, Thhalv10007633m.g, Thhalv10007649m.g, Thhalv10007655m.g, Thhalv10007669m.g, Thhalv10007679m.g, Thhalv10007704m.g, Thhalv10007718m.g, Thhalv10007777m.g, Thhalv10007788m.g, Thhalv10007821m.g, Thhalv10007825m.g, Thhalv10007838m.g, Thhalv10007844m.g, Thhalv10007848m.g, Thhalv10007886m.g, Thhalv10007920m.g, Thhalv10007938m.g,
Thhalv10007950m.g, Thhalv10007970m.g, Thhalv10008005m.g, Thhalv10008030m.g, Thhalv10008043m.g, Thhalv10008044m.g, Thhalv10008062m.g, Thhalv10008091m.g, Thhalv10008115m.g, Thhalv10008142m.g, Thhalv10008143m.g, Thhalv10008153m.g, Thhalv10008168m.g, Thhalv10008170m.g, Thhalv10008182m.g, Thhalv10008209m.g, Thhalv10008213m.g, Thhalv10008214m.g, Thhalv10008216m.g, Thhalv10008217m.g, Thhalv10008231m.g, Thhalv10008312m.g, Thhalv10008358m.g, Thhalv10008370m.g, Thhalv10008400m.g,
Thhalv10008409m.g, Thhalv10008411m.g, Thhalv10008420m.g, Thhalv10008433m.g, Thhalv10008569m.g, Thhalv10008572m.g, Thhalv10008630m.g, Thhalv10008646m.g, Thhalv10008669m.g, Thhalv10008678m.g, Thhalv10008687m.g, Thhalv10008703m.g, Thhalv10008732m.g, Thhalv10008783m.g, Thhalv10008865m.g, Thhalv10008905m.g, Thhalv10008908m.g, Thhalv10008917m.g, Thhalv10008921m.g, Thhalv10008935m.g, Thhalv10008947m.g, Thhalv10008985m.g, Thhalv10008987m.g, Thhalv10009002m.g, Thhalv10009022m.g,
Thhalv10009036m.g, Thhalv10009060m.g, Thhalv10009074m.g, Thhalv10009082m.g, Thhalv10009093m.g, Thhalv10009162m.g, Thhalv10009164m.g, Thhalv10009167m.g, Thhalv10009215m.g, Thhalv10009245m.g, Thhalv10009295m.g, Thhalv10009304m.g, Thhalv10009396m.g, Thhalv10009419m.g, Thhalv10009452m.g, Thhalv10009477m.g, Thhalv10009551m.g, Thhalv10009560m.g, Thhalv10009608m.g, Thhalv10009668m.g, Thhalv10009705m.g, Thhalv10009769m.g, Thhalv10009779m.g, Thhalv10009878m.g, Thhalv10009896m.g,
Thhalv10009916m.g, Thhalv10009922m.g, Thhalv10009972m.g, Thhalv10009991m.g, Thhalv10010005m.g, Thhalv10010031m.g, Thhalv10010039m.g, Thhalv10010043m.g, Thhalv10010091m.g, Thhalv10010100m.g, Thhalv10010108m.g, Thhalv10010121m.g, Thhalv10010127m.g, Thhalv10010131m.g, Thhalv10010169m.g, Thhalv10010177m.g, Thhalv10010184m.g, Thhalv10010213m.g, Thhalv10010219m.g, Thhalv10010261m.g, Thhalv10010262m.g, Thhalv10010269m.g, Thhalv10010290m.g, Thhalv10010357m.g, Thhalv10010373m.g,
Thhalv10010381m.g, Thhalv10010388m.g, Thhalv10010403m.g, Thhalv10010466m.g, Thhalv10010470m.g, Thhalv10010480m.g, Thhalv10010496m.g, Thhalv10010503m.g, Thhalv10010534m.g, Thhalv10010543m.g, Thhalv10010613m.g, Thhalv10010626m.g, Thhalv10010632m.g, Thhalv10010653m.g, Thhalv10010658m.g, Thhalv10010665m.g, Thhalv10010711m.g, Thhalv10010766m.g, Thhalv10010774m.g, Thhalv10010781m.g, Thhalv10010801m.g, Thhalv10010847m.g, Thhalv10010859m.g, Thhalv10010860m.g, Thhalv10010885m.g,
Thhalv10010894m.g, Thhalv10010909m.g, Thhalv10010929m.g, Thhalv10010936m.g, Thhalv10010967m.g, Thhalv10011012m.g, Thhalv10011025m.g, Thhalv10011086m.g, Thhalv10011100m.g, Thhalv10011103m.g, Thhalv10011124m.g, Thhalv10011136m.g, Thhalv10011141m.g, Thhalv10011142m.g, Thhalv10011153m.g, Thhalv10011177m.g, Thhalv10011182m.g, Thhalv10011200m.g, Thhalv10011201m.g, Thhalv10011254m.g, Thhalv10011268m.g, Thhalv10011323m.g, Thhalv10011352m.g, Thhalv10011451m.g, Thhalv10011482m.g,
Thhalv10011488m.g, Thhalv10011556m.g, Thhalv10011584m.g, Thhalv10011644m.g, Thhalv10011663m.g, Thhalv10011668m.g, Thhalv10011677m.g, Thhalv10011769m.g, Thhalv10011774m.g, Thhalv10011834m.g, Thhalv10011838m.g, Thhalv10011870m.g, Thhalv10011985m.g, Thhalv10012000m.g, Thhalv10012014m.g, Thhalv10012074m.g, Thhalv10012102m.g, Thhalv10012105m.g, Thhalv10012110m.g, Thhalv10012139m.g, Thhalv10012159m.g, Thhalv10012180m.g, Thhalv10012188m.g, Thhalv10012195m.g, Thhalv10012204m.g,
Thhalv10012206m.g, Thhalv10012217m.g, Thhalv10012242m.g, Thhalv10012288m.g, Thhalv10012302m.g, Thhalv10012317m.g, Thhalv10012342m.g, Thhalv10012356m.g, Thhalv10012389m.g, Thhalv10012395m.g, Thhalv10012398m.g, Thhalv10012410m.g, Thhalv10012426m.g, Thhalv10012457m.g, Thhalv10012485m.g, Thhalv10012496m.g, Thhalv10012532m.g, Thhalv10012566m.g, Thhalv10012600m.g, Thhalv10012616m.g, Thhalv10012643m.g, Thhalv10012672m.g, Thhalv10012685m.g, Thhalv10012698m.g, Thhalv10012707m.g,
Thhalv10012754m.g, Thhalv10012758m.g, Thhalv10012780m.g, Thhalv10012791m.g, Thhalv10012836m.g, Thhalv10012841m.g, Thhalv10012854m.g, Thhalv10012860m.g, Thhalv10012904m.g, Thhalv10012926m.g, Thhalv10012940m.g, Thhalv10012943m.g, Thhalv10012953m.g, Thhalv10012954m.g, Thhalv10012956m.g, Thhalv10012967m.g, Thhalv10012984m.g, Thhalv10012992m.g, Thhalv10013013m.g, Thhalv10013016m.g, Thhalv10013019m.g, Thhalv10013042m.g, Thhalv10013044m.g, Thhalv10013054m.g, Thhalv10013057m.g,
Thhalv10013083m.g, Thhalv10013087m.g, Thhalv10013179m.g, Thhalv10013280m.g, Thhalv10013291m.g, Thhalv10013294m.g, Thhalv10013319m.g, Thhalv10013359m.g, Thhalv10013375m.g, Thhalv10013385m.g, Thhalv10013396m.g, Thhalv10013445m.g, Thhalv10013471m.g, Thhalv10013485m.g, Thhalv10013503m.g, Thhalv10013532m.g, Thhalv10013612m.g, Thhalv10013634m.g, Thhalv10013638m.g, Thhalv10013672m.g, Thhalv10013680m.g, Thhalv10013726m.g, Thhalv10013727m.g, Thhalv10013733m.g, Thhalv10013735m.g,
Thhalv10013745m.g, Thhalv10013786m.g, Thhalv10013795m.g, Thhalv10013804m.g, Thhalv10013807m.g, Thhalv10013821m.g, Thhalv10013824m.g, Thhalv10013841m.g, Thhalv10013842m.g, Thhalv10013901m.g, Thhalv10013913m.g, Thhalv10013920m.g, Thhalv10013921m.g, Thhalv10013923m.g, Thhalv10013983m.g, Thhalv10013985m.g, Thhalv10014005m.g, Thhalv10014006m.g, Thhalv10014025m.g, Thhalv10014118m.g, Thhalv10014122m.g, Thhalv10014126m.g, Thhalv10014127m.g, Thhalv10014144m.g, Thhalv10014154m.g,
Thhalv10014183m.g, Thhalv10014252m.g, Thhalv10014259m.g, Thhalv10014333m.g, Thhalv10014351m.g, Thhalv10014406m.g, Thhalv10014415m.g, Thhalv10014456m.g, Thhalv10014482m.g, Thhalv10014506m.g, Thhalv10014510m.g, Thhalv10014571m.g, Thhalv10014573m.g, Thhalv10014576m.g, Thhalv10014578m.g, Thhalv10014591m.g, Thhalv10014633m.g, Thhalv10014684m.g, Thhalv10014735m.g, Thhalv10014739m.g, Thhalv10014749m.g, Thhalv10014772m.g, Thhalv10014787m.g, Thhalv10014792m.g, Thhalv10014863m.g,
Thhalv10014870m.g, Thhalv10014872m.g, Thhalv10014886m.g, Thhalv10014914m.g, Thhalv10014922m.g, Thhalv10014931m.g, Thhalv10014938m.g, Thhalv10015036m.g, Thhalv10015052m.g, Thhalv10015070m.g, Thhalv10015109m.g, Thhalv10015139m.g, Thhalv10015142m.g, Thhalv10015145m.g, Thhalv10015157m.g, Thhalv10015162m.g, Thhalv10015175m.g, Thhalv10015189m.g, Thhalv10015197m.g, Thhalv10015216m.g, Thhalv10015228m.g, Thhalv10015245m.g, Thhalv10015295m.g, Thhalv10015296m.g, Thhalv10015327m.g,
Thhalv10015329m.g, Thhalv10015331m.g, Thhalv10015333m.g, Thhalv10015353m.g, Thhalv10015354m.g, Thhalv10015375m.g, Thhalv10015378m.g, Thhalv10015392m.g, Thhalv10015398m.g, Thhalv10015413m.g, Thhalv10015422m.g, Thhalv10015443m.g, Thhalv10015466m.g, Thhalv10015486m.g, Thhalv10015492m.g, Thhalv10015495m.g, Thhalv10015535m.g, Thhalv10015563m.g, Thhalv10015571m.g, Thhalv10015592m.g, Thhalv10015673m.g, Thhalv10015674m.g, Thhalv10015677m.g, Thhalv10015688m.g, Thhalv10015696m.g,
Thhalv10015713m.g, Thhalv10015722m.g, Thhalv10015726m.g, Thhalv10015750m.g, Thhalv10015754m.g, Thhalv10015803m.g, Thhalv10015830m.g, Thhalv10015912m.g, Thhalv10015922m.g, Thhalv10015983m.g, Thhalv10015997m.g, Thhalv10016002m.g, Thhalv10016021m.g, Thhalv10016023m.g, Thhalv10016025m.g, Thhalv10016041m.g, Thhalv10016058m.g, Thhalv10016078m.g, Thhalv10016089m.g, Thhalv10016092m.g, Thhalv10016191m.g, Thhalv10016196m.g, Thhalv10016214m.g, Thhalv10016249m.g, Thhalv10016260m.g,
Thhalv10016264m.g, Thhalv10016292m.g, Thhalv10016308m.g, Thhalv10016319m.g, Thhalv10016361m.g, Thhalv10016400m.g, Thhalv10016439m.g, Thhalv10016444m.g, Thhalv10016462m.g, Thhalv10016507m.g, Thhalv10016511m.g, Thhalv10016524m.g, Thhalv10016531m.g, Thhalv10016558m.g, Thhalv10016566m.g, Thhalv10016585m.g, Thhalv10016593m.g, Thhalv10016692m.g, Thhalv10016718m.g, Thhalv10016722m.g, Thhalv10016728m.g, Thhalv10016733m.g, Thhalv10016737m.g, Thhalv10016751m.g, Thhalv10016794m.g,
Thhalv10016801m.g, Thhalv10016898m.g, Thhalv10016904m.g, Thhalv10016957m.g, Thhalv10017013m.g, Thhalv10017040m.g, Thhalv10017053m.g, Thhalv10017080m.g, Thhalv10017083m.g, Thhalv10017114m.g, Thhalv10017140m.g, Thhalv10017196m.g, Thhalv10017201m.g, Thhalv10017203m.g, Thhalv10017277m.g, Thhalv10017295m.g, Thhalv10017315m.g, Thhalv10017348m.g, Thhalv10017351m.g, Thhalv10017363m.g, Thhalv10017375m.g, Thhalv10017396m.g, Thhalv10017412m.g, Thhalv10017441m.g, Thhalv10017483m.g,
Thhalv10017564m.g, Thhalv10017578m.g, Thhalv10017603m.g, Thhalv10017641m.g, Thhalv10017660m.g, Thhalv10017712m.g, Thhalv10017725m.g, Thhalv10017751m.g, Thhalv10017764m.g, Thhalv10017803m.g, Thhalv10017829m.g, Thhalv10017834m.g, Thhalv10017843m.g, Thhalv10017844m.g, Thhalv10017855m.g, Thhalv10017859m.g, Thhalv10017866m.g, Thhalv10017896m.g, Thhalv10017899m.g, Thhalv10017917m.g, Thhalv10017952m.g, Thhalv10017958m.g, Thhalv10017959m.g, Thhalv10017973m.g, Thhalv10017991m.g,
Thhalv10018006m.g, Thhalv10018054m.g, Thhalv10018059m.g, Thhalv10018126m.g, Thhalv10018159m.g, Thhalv10018177m.g, Thhalv10018202m.g, Thhalv10018203m.g, Thhalv10018204m.g, Thhalv10018219m.g, Thhalv10018249m.g, Thhalv10018263m.g, Thhalv10018292m.g, Thhalv10018300m.g, Thhalv10018305m.g, Thhalv10018337m.g, Thhalv10018341m.g, Thhalv10018346m.g, Thhalv10018352m.g, Thhalv10018357m.g, Thhalv10018398m.g, Thhalv10018401m.g, Thhalv10018415m.g, Thhalv10018431m.g, Thhalv10018439m.g,
Thhalv10018441m.g, Thhalv10018450m.g, Thhalv10018451m.g, Thhalv10018462m.g, Thhalv10018471m.g, Thhalv10018477m.g, Thhalv10018484m.g, Thhalv10018496m.g, Thhalv10018504m.g, Thhalv10018506m.g, Thhalv10018513m.g, Thhalv10018535m.g, Thhalv10018538m.g, Thhalv10018559m.g, Thhalv10018565m.g, Thhalv10018582m.g, Thhalv10018585m.g, Thhalv10018591m.g, Thhalv10018636m.g, Thhalv10018674m.g, Thhalv10018691m.g, Thhalv10018695m.g, Thhalv10018708m.g, Thhalv10018712m.g, Thhalv10018743m.g,
Thhalv10018786m.g, Thhalv10018847m.g, Thhalv10018848m.g, Thhalv10018850m.g, Thhalv10018910m.g, Thhalv10018932m.g, Thhalv10018973m.g, Thhalv10018988m.g, Thhalv10018990m.g, Thhalv10019012m.g, Thhalv10019039m.g, Thhalv10019048m.g, Thhalv10019060m.g, Thhalv10019076m.g, Thhalv10019110m.g, Thhalv10019111m.g, Thhalv10019115m.g, Thhalv10019141m.g, Thhalv10019142m.g, Thhalv10019155m.g, Thhalv10019159m.g, Thhalv10019165m.g, Thhalv10019177m.g, Thhalv10019184m.g, Thhalv10019218m.g,
Thhalv10019260m.g, Thhalv10019268m.g, Thhalv10019269m.g, Thhalv10019314m.g, Thhalv10019372m.g, Thhalv10019385m.g, Thhalv10019393m.g, Thhalv10019403m.g, Thhalv10019439m.g, Thhalv10019449m.g, Thhalv10019478m.g, Thhalv10019508m.g, Thhalv10019526m.g, Thhalv10019591m.g, Thhalv10019626m.g, Thhalv10019632m.g, Thhalv10019634m.g, Thhalv10019661m.g, Thhalv10019663m.g, Thhalv10019667m.g, Thhalv10019690m.g, Thhalv10019714m.g, Thhalv10019717m.g, Thhalv10019722m.g, Thhalv10019726m.g,
Thhalv10019730m.g, Thhalv10019798m.g, Thhalv10019856m.g, Thhalv10019898m.g, Thhalv10019926m.g, Thhalv10019947m.g, Thhalv10019949m.g, Thhalv10019959m.g, Thhalv10019978m.g, Thhalv10019985m.g, Thhalv10020008m.g, Thhalv10020035m.g, Thhalv10020079m.g, Thhalv10020086m.g, Thhalv10020094m.g, Thhalv10020099m.g, Thhalv10020114m.g, Thhalv10020155m.g, Thhalv10020196m.g, Thhalv10020237m.g, Thhalv10020247m.g, Thhalv10020271m.g, Thhalv10020300m.g, Thhalv10020310m.g, Thhalv10020324m.g,
Thhalv10020326m.g, Thhalv10020401m.g, Thhalv10020430m.g, Thhalv10020432m.g, Thhalv10020458m.g, Thhalv10020466m.g, Thhalv10020480m.g, Thhalv10020487m.g, Thhalv10020510m.g, Thhalv10020527m.g, Thhalv10020565m.g, Thhalv10020577m.g, Thhalv10020679m.g, Thhalv10020720m.g, Thhalv10020727m.g, Thhalv10020732m.g, Thhalv10020765m.g, Thhalv10020793m.g, Thhalv10020828m.g, Thhalv10020854m.g, Thhalv10020868m.g, Thhalv10020902m.g, Thhalv10020942m.g, Thhalv10020987m.g, Thhalv10021001m.g,
Thhalv10021004m.g, Thhalv10021013m.g, Thhalv10021014m.g, Thhalv10021017m.g, Thhalv10021028m.g, Thhalv10021071m.g, Thhalv10021103m.g, Thhalv10021148m.g, Thhalv10021153m.g, Thhalv10021177m.g, Thhalv10021191m.g, Thhalv10021201m.g, Thhalv10021241m.g, Thhalv10021279m.g, Thhalv10021293m.g, Thhalv10021294m.g, Thhalv10021328m.g, Thhalv10021330m.g, Thhalv10021367m.g, Thhalv10021371m.g, Thhalv10021399m.g, Thhalv10021422m.g, Thhalv10021458m.g, Thhalv10021482m.g, Thhalv10021502m.g,
Thhalv10021503m.g, Thhalv10021524m.g, Thhalv10021535m.g, Thhalv10021590m.g, Thhalv10021593m.g, Thhalv10021595m.g, Thhalv10021600m.g, Thhalv10021614m.g, Thhalv10021660m.g, Thhalv10021701m.g, Thhalv10021715m.g, Thhalv10021737m.g, Thhalv10021761m.g, Thhalv10021823m.g, Thhalv10021858m.g, Thhalv10021871m.g, Thhalv10021977m.g, Thhalv10021997m.g, Thhalv10022021m.g, Thhalv10022065m.g, Thhalv10022136m.g, Thhalv10022149m.g, Thhalv10022231m.g, Thhalv10022237m.g, Thhalv10022249m.g,
Thhalv10022303m.g, Thhalv10022359m.g, Thhalv10022383m.g, Thhalv10022390m.g, Thhalv10022463m.g, Thhalv10022481m.g, Thhalv10022485m.g, Thhalv10022519m.g, Thhalv10022561m.g, Thhalv10022579m.g, Thhalv10022660m.g, Thhalv10022673m.g, Thhalv10022691m.g, Thhalv10022704m.g, Thhalv10022727m.g, Thhalv10022822m.g, Thhalv10022829m.g, Thhalv10022842m.g, Thhalv10022848m.g, Thhalv10022849m.g, Thhalv10022854m.g, Thhalv10022868m.g, Thhalv10022890m.g, Thhalv10022899m.g, Thhalv10022913m.g,
Thhalv10022939m.g, Thhalv10022969m.g, Thhalv10023021m.g, Thhalv10023029m.g, Thhalv10023072m.g, Thhalv10023077m.g, Thhalv10023094m.g, Thhalv10023121m.g, Thhalv10023128m.g, Thhalv10023158m.g, Thhalv10023230m.g, Thhalv10023252m.g, Thhalv10023376m.g, Thhalv10023384m.g, Thhalv10023397m.g, Thhalv10023402m.g, Thhalv10023412m.g, Thhalv10023416m.g, Thhalv10023430m.g, Thhalv10023471m.g, Thhalv10023508m.g, Thhalv10023566m.g, Thhalv10023571m.g, Thhalv10023578m.g, Thhalv10023616m.g,
Thhalv10023633m.g, Thhalv10023666m.g, Thhalv10023668m.g, Thhalv10023672m.g, Thhalv10023731m.g, Thhalv10023791m.g, Thhalv10023796m.g, Thhalv10023800m.g, Thhalv10023803m.g, Thhalv10023829m.g, Thhalv10023839m.g, Thhalv10023857m.g, Thhalv10023878m.g, Thhalv10023947m.g, Thhalv10023971m.g, Thhalv10023988m.g, Thhalv10024038m.g, Thhalv10024043m.g, Thhalv10024049m.g, Thhalv10024053m.g, Thhalv10024056m.g, Thhalv10024079m.g, Thhalv10024105m.g, Thhalv10024108m.g, Thhalv10024119m.g,
Thhalv10024133m.g, Thhalv10024165m.g, Thhalv10024167m.g, Thhalv10024198m.g, Thhalv10024212m.g, Thhalv10024257m.g, Thhalv10024261m.g, Thhalv10024266m.g, Thhalv10024289m.g, Thhalv10024312m.g, Thhalv10024359m.g, Thhalv10024377m.g, Thhalv10024381m.g, Thhalv10024382m.g, Thhalv10024392m.g, Thhalv10024407m.g, Thhalv10024437m.g, Thhalv10024451m.g, Thhalv10024539m.g, Thhalv10024553m.g, Thhalv10024569m.g, Thhalv10024575m.g, Thhalv10024600m.g, Thhalv10024656m.g, Thhalv10024675m.g,
Thhalv10024676m.g, Thhalv10024678m.g, Thhalv10024684m.g, Thhalv10024693m.g, Thhalv10024694m.g, Thhalv10024703m.g, Thhalv10024728m.g, Thhalv10024735m.g, Thhalv10024761m.g, Thhalv10024772m.g, Thhalv10024790m.g, Thhalv10024808m.g, Thhalv10024820m.g, Thhalv10024895m.g, Thhalv10024902m.g, Thhalv10024914m.g, Thhalv10024952m.g, Thhalv10024970m.g, Thhalv10024981m.g, Thhalv10024988m.g, Thhalv10024989m.g, Thhalv10025023m.g, Thhalv10025024m.g, Thhalv10025026m.g, Thhalv10025027m.g,
Thhalv10025088m.g, Thhalv10025099m.g, Thhalv10025129m.g, Thhalv10025174m.g, Thhalv10025184m.g, Thhalv10025201m.g, Thhalv10025204m.g, Thhalv10025226m.g, Thhalv10025255m.g, Thhalv10025360m.g, Thhalv10025421m.g, Thhalv10025436m.g, Thhalv10025441m.g, Thhalv10025443m.g, Thhalv10025445m.g, Thhalv10025455m.g, Thhalv10025463m.g, Thhalv10025468m.g, Thhalv10025520m.g, Thhalv10025547m.g, Thhalv10025596m.g, Thhalv10025627m.g, Thhalv10025668m.g, Thhalv10025672m.g, Thhalv10025750m.g,
Thhalv10025756m.g, Thhalv10025767m.g, Thhalv10025799m.g, Thhalv10025848m.g, Thhalv10025874m.g, Thhalv10025875m.g, Thhalv10025901m.g, Thhalv10025911m.g, Thhalv10025934m.g, Thhalv10026010m.g, Thhalv10026023m.g, Thhalv10026033m.g, Thhalv10026074m.g, Thhalv10026087m.g, Thhalv10026109m.g, Thhalv10026122m.g, Thhalv10026132m.g, Thhalv10026164m.g, Thhalv10026198m.g, Thhalv10026211m.g, Thhalv10026248m.g, Thhalv10026292m.g, Thhalv10026298m.g, Thhalv10026344m.g, Thhalv10026348m.g,
Thhalv10026349m.g, Thhalv10026442m.g, Thhalv10026522m.g, Thhalv10026589m.g, Thhalv10026604m.g, Thhalv10026628m.g, Thhalv10026645m.g, Thhalv10026758m.g, Thhalv10026772m.g, Thhalv10026775m.g, Thhalv10026805m.g, Thhalv10026829m.g, Thhalv10026899m.g, Thhalv10026906m.g, Thhalv10026912m.g, Thhalv10026928m.g, Thhalv10026936m.g, Thhalv10026955m.g, Thhalv10026966m.g, Thhalv10026974m.g, Thhalv10026978m.g, Thhalv10026996m.g, Thhalv10027005m.g, Thhalv10027006m.g, Thhalv10027048m.g,
Thhalv10027051m.g, Thhalv10027087m.g, Thhalv10027129m.g, Thhalv10027147m.g, Thhalv10027152m.g, Thhalv10027215m.g, Thhalv10027239m.g, Thhalv10027247m.g, Thhalv10027262m.g, Thhalv10027300m.g, Thhalv10027368m.g, Thhalv10027404m.g, Thhalv10027421m.g, Thhalv10027443m.g, Thhalv10027479m.g, Thhalv10027508m.g, Thhalv10027580m.g, Thhalv10027582m.g, Thhalv10027597m.g, Thhalv10027601m.g, Thhalv10027621m.g, Thhalv10027643m.g, Thhalv10027659m.g, Thhalv10027703m.g, Thhalv10027712m.g,
Thhalv10027714m.g, Thhalv10027732m.g, Thhalv10027749m.g, Thhalv10027765m.g, Thhalv10027779m.g, Thhalv10027784m.g, Thhalv10027821m.g, Thhalv10027830m.g, Thhalv10027845m.g, Thhalv10027846m.g, Thhalv10027878m.g, Thhalv10027927m.g, Thhalv10027967m.g, Thhalv10027976m.g, Thhalv10027981m.g, Thhalv10027988m.g, Thhalv10027991m.g, Thhalv10028003m.g, Thhalv10028039m.g, Thhalv10028176m.g, Thhalv10028185m.g, Thhalv10028210m.g, Thhalv10028225m.g, Thhalv10028252m.g, Thhalv10028269m.g,
Thhalv10028306m.g, Thhalv10028348m.g, Thhalv10028429m.g, Thhalv10028453m.g, Thhalv10028459m.g, Thhalv10028471m.g, Thhalv10028503m.g, Thhalv10028548m.g, Thhalv10028552m.g, Thhalv10028553m.g, Thhalv10028571m.g, Thhalv10028574m.g, Thhalv10028576m.g, Thhalv10028602m.g, Thhalv10028618m.g, Thhalv10028639m.g, Thhalv10028668m.g, Thhalv10028698m.g, Thhalv10028717m.g, Thhalv10028722m.g, Thhalv10028740m.g, Thhalv10028759m.g, Thhalv10028766m.g, Thhalv10028784m.g, Thhalv10028795m.g,
Thhalv10028830m.g, Thhalv10028842m.g, Thhalv10028844m.g, Thhalv10028846m.g, Thhalv10028847m.g, Thhalv10028861m.g, Thhalv10028879m.g, Thhalv10028897m.g, Thhalv10028947m.g, Thhalv10028960m.g, Thhalv10028973m.g, Thhalv10029000m.g, Thhalv10029013m.g, Thhalv10029017m.g, Thhalv10029020m.g, Thhalv10029026m.g, Thhalv10029035m.g, Thhalv10029039m.g, Thhalv10029075m.g, Thhalv10029085m.g, Thhalv10029181m.g, Thhalv10029200m.g, Thhalv10029233m.g, Thhalv10029253m.g, Thhalv10029260m.g,
Thhalv10029271m.g, Thhalv10029284m.g, Thhalv10029290m.g, Thhalv10029324m.g, Thhalv10029362m.g, Thhalv10029363m.g, Thhalv10029366m.g, Thhalv10029387m.g, Thhalv10029398m.g, Thhalv10029409m.g, Thhalv10029416m.g, Thhalv10029417m.g, Thhalv10029427m.g, Thhalv10029436m.g, Thhalv10029439m.g, Thhalv10029446m.g, Thhalv10029483m.g, Thhalv10029494m.g, Thhalv10029523m.g, Thhalv10029525m.g
